Organism: Tatumella ptyseos ATCC 33301. Proteins placed by automatic annotation (unreviewed entries).

Sub-pathway: protoheme from protoporphyrin-IX
Step 1 of 1: protoporphyrin ferrochelatase (EC 4.98.1.1); coproporphyrin ferrochelatase (EC 4.99.1.9). Genes: hemH (GTPT_2942, A0A085JB46)
  heme b + 2 H(+) = protoporphyrin IX + Fe(2+) [RHEA:22584]
  Fe-coproporphyrin III + 2 H(+) = coproporphyrin III + Fe(2+) [RHEA:49572]

Not placed at a step:
Other members. Genes: GTPT_0808 (A0A085JL78)

Pathway: protoheme biosynthesis (porphyrin-containing compound metabolism) in Tatumella ptyseos ATCC 33301.
